One subsystem of Path2Models BMID000000140799, a genome-scale metabolic model of Arabidopsis thaliana: 17 reactions and 42 genes.
The model assigns no subsystems; reactions are grouped by the KEGG pathway of their KEGG reaction, so a group may be only a fragment of its pathway. Arrows are two-way because the pipeline did not curate directions.

- succinate(2-) + Ubiquinone <=> Ubiquinol + fumarate(2-) in the intracellular. Succinate:ubiquinone oxidoreductase (EC 1.3.5.1), encoded by SDH1-2 or SDH2-1 or SDH2-2 or SDH2-3 or SDH1-1.
- H2O + crotonoyl-CoA(4-) <=> (S)-3-hydroxybutanoyl-CoA(4-) in the intracellular. (S)-3-Hydroxybutanoyl-CoA hydro-lyase (EC 4.2.1.-, 4.2.1.116, 4.2.1.17, 4.2.1.55), encoded by MFP2 or AIM1.
- H(+) + NADH(2-) + acetoacetyl-CoA(4-) <=> (S)-3-hydroxybutanoyl-CoA(4-) + NAD(+) in the intracellular. (S)-3-Hydroxybutanoyl-CoA:NAD+ oxidoreductase (EC 1.1.1.157, 1.1.1.211, 1.1.1.35), encoded by MFP2 or AIM1 or AT3G15290.
- H(+) + acetoacetyl-CoA(4-) + NADPH <=> (S)-3-hydroxybutanoyl-CoA(4-) + NADP(+) in the intracellular. (S)-3-Hydroxybutanoyl-CoA:NADP+ oxidoreductase (EC 1.1.1.157, 1.1.1.35), encoded by AT3G15290 or MFP2 or AIM1.
- 2 H(+) + succinate(2-) + NADPH <=> 4-oxobutanoate + H2O + NADP(+) in the intracellular. Succinate-semialdehyde:NADP+ oxidoreductase (EC 1.2.1.16, 1.2.1.79), encoded by ALDH5F1.
- 2 H(+) + NADH(2-) + succinate(2-) <=> 4-oxobutanoate + H2O + NAD(+) in the intracellular. Succinate-semialdehyde:NAD+ oxidoreductase (EC 1.2.1.16, 1.2.1.24), encoded by ALDH5F1.
- H(+) + NADH(2-) + crotonoyl-CoA(4-) <=> butanoyl-CoA + NAD(+) in the intracellular. Butanoyl-CoA:(acceptor) 2,3-oxidoreductase (EC 1.3.1.44, 1.3.8.1, 1.3.99.2), encoded by ACX3 or ACX6 or ACX5 or IBR3 or ACX4 or ACX1 or ACX2.
- H(+) + crotonoyl-CoA(4-) + FADH2 <=> H(+) + butanoyl-CoA + FAD in the intracellular. Butanoyl-CoA:oxygen 2-oxidoreductase (EC 1.3.3.6, 1.3.8.1, 1.3.8.7, 1.3.99.-, 1.3.99.2, 1.3.99.3), encoded by IBR3 or ACX3 or ACX6 or ACX5 or ACX4 or ACX1 or ACX2.
- 4-oxobutanoate + L-alanine zwitterion <=> 4-aminobutanoate + pyruvate in the intracellular. 4-aminobutyrate transaminase (pyruvate dependent) (EC 2.6.1.-, 2.6.1.96), encoded by POP2.
- H(+) + L-glutamate <=> CO(2) + 4-aminobutanoate in the intracellular. L-glutamate 1-carboxy-lyase (4-aminobutanoate-forming) (EC 4.1.1.15, 4.1.1.19), encoded by GAD2 or GAD3 or GAD4 or GAD5 or GAD.
- 4-oxobutanoate + L-glutamate <=> 4-aminobutanoate + 2-oxoglutarate in the intracellular. 4-aminobutanoate:2-oxoglutarate aminotransferase (EC 2.6.1.19), encoded by POP2.
- H(+) + 2 pyruvate <=> CO(2) + 2-acetyllactate in the intracellular. pyruvate:pyruvate acetaldehydetransferase (decarboxylating) (EC 2.2.1.6, 4.1.3.18), encoded by AT2G31810 or CSR1.
- H(+) + CO(2) + reduced ferredoxin + acetyl-CoA(4-) <=> CoA + oxidized ferredoxin + pyruvate in the intracellular. pyruvate:ferredoxin 2-oxidoreductase (CoA-acetylating) (EC 1.2.7.-, 1.2.7.1), encoded by PDH-E1 ALPHA or IAR4 or PDH-E1 BETA or EMB3003 or mtLPD1 or AT1G54220 or E1 ALPHA or AT2G34590 or AT3G13930 or LPD1 or mtLPD2 or LTA3 or AT4G16155 or MAB1.
- CoA + pyruvate <=> acetyl-CoA(4-) + formate in the intracellular. Acetyl-CoA:formate C-acetyltransferase (EC 1.97.1.4, 2.3.1.54), encoded by PDH-E1 ALPHA or IAR4 or PDH-E1 BETA or EMB3003 or mtLPD1 or AT1G54220 or E1 ALPHA or AT2G34590 or AT3G13930 or LPD1 or mtLPD2 or LTA3 or AT4G16155 or MAB1.
- CoA + acetoacetyl-CoA(4-) <=> 2 acetyl-CoA(4-) in the intracellular. Acetyl-CoA:acetyl-CoA C-acetyltransferase (EC 2.3.1.16, 2.3.1.9), encoded by AACT1 or ACAT2.
- H(+) + CoA + (3S)-3-hydroxy-3-methylglutaryl-CoA(5-) <=> acetoacetyl-CoA(4-) + H2O + acetyl-CoA(4-) in the intracellular. acetyl-CoA:acetoacetyl-CoA C-acetyltransferase (thioester-hydrolysing, carboxymethyl-forming) (EC 2.3.3.10, 4.1.3.5), encoded by HMGS.
- acetoacetate + acetyl-CoA(4-) <=> (3S)-3-hydroxy-3-methylglutaryl-CoA(5-) in the intracellular. (S)-3-hydroxy-3-methylglutaryl-CoA acetoacetate-lyase (acetyl-CoA-forming) (EC 4.1.3.4), encoded by AT2G26800.

Subsystem: Butanoate metabolism